# Phenazine biosynthesis - Burkholderia ambifaria AMMD
KEGG pathway bam00405
Organism: Burkholderia ambifaria AMMD (Prokaryotes > Bacteria > Betaproteobacteria > Burkholderia)
Derived from the reference map by orthology, which does not show that the pathway is active here.
Class: Metabolism > Biosynthesis of other secondary metabolites

## Reactions
  (2-Aminobenzoyl)acetyl-CoA => (2-Aminobenzoyl)acetate. (2-Aminobenzoyl)acetyl-CoA + H2O <=> (2-Aminobenzoyl)acetate + CoA (R11542, EC 3.1.2.32). Catalysed by 2-aminobenzoylacetyl-CoA thioesterase: Bamb_5767.
  Chorismate => Anthranilate. Chorismate + L-Glutamine <=> Anthranilate + Pyruvate + L-Glutamate (R00986, EC 4.1.3.27). Catalysed by anthranilate synthase component I: Bamb_0439; anthranilate synthase component II: Bamb_0438.
